Pentose phosphate pathway in Micromonospora orduensis

Class: Carbohydrate degradation. Proteins placed by automatic annotation (unreviewed entries).

Sub-pathway: D-glyceraldehyde 3-phosphate and beta-D-fructose 6-phosphate from D-ribose 5-phosphate and D-xylulose 5-phosphate (non-oxidative stage)
Step 2 of 3: transaldolase (EC 2.2.1.2). Genes: tal (FHG89_12955, A0A5C4QRE5)
  D-sedoheptulose 7-phosphate + D-glyceraldehyde 3-phosphate = D-erythrose 4-phosphate + beta-D-fructose 6-phosphate [RHEA:17053]

Sub-pathway: D-ribulose 5-phosphate from D-glucose 6-phosphate (oxidative stage)
Step 1 of 3: glucose-6-phosphate dehydrogenase (NADP(+)) (EC 1.1.1.49); glucose-6-phosphate dehydrogenase [NAD(P)(+)] (EC 1.1.1.363). Genes: zwf (FHG89_30135, A0A5C4QHB0), zwf (FHG89_12945, A0A5C4QU75)
  D-glucose 6-phosphate + NADP(+) = 6-phospho-D-glucono-1,5-lactone + NADPH + H(+) [RHEA:15841]
Step 2 of 3: 6-phosphogluconolactonase (EC 3.1.1.31). Genes: pgl (FHG89_12935, A0A5C4QU63)
  6-phospho-D-glucono-1,5-lactone + H2O = 6-phospho-D-gluconate + H(+) [RHEA:12556]
Step 3 of 3: phosphogluconate dehydrogenase (NADP(+)-dependent, decarboxylating) (EC 1.1.1.44). Genes: gndA (FHG89_00775, A0A5C4R090)
  6-phospho-D-gluconate + NADP(+) = D-ribulose 5-phosphate + CO2 + NADPH [RHEA:10116]
